IMP biosynthesis via salvage pathway in Bacillus manliponensis

Class: Purine metabolism. Proteins placed by automatic annotation (unreviewed entries).

Sub-pathway: IMP from hypoxanthine
Step 1 of 1: hypoxanthine phosphoribosyltransferase (EC 2.4.2.8). Genes: BAMA_12165 (A0A073JTT4)
  IMP + diphosphate = hypoxanthine + 5-phospho-alpha-D-ribose 1-diphosphate [RHEA:17973]
  GMP + diphosphate = guanine + 5-phospho-alpha-D-ribose 1-diphosphate [RHEA:25424]
Step 1 of 1: hypoxanthine phosphoribosyltransferase (EC 2.4.2.8). Genes: BAMA_11825 (A0A073JTY4)
  GMP + diphosphate = guanine + 5-phospho-alpha-D-ribose 1-diphosphate [RHEA:25424]
  IMP + diphosphate = hypoxanthine + 5-phospho-alpha-D-ribose 1-diphosphate [RHEA:17973]
